Protein processing in endoplasmic reticulum - Chitinibacter mangrovi
KEGG pathway cmav04141
Organism: Chitinibacter mangrovi (Prokaryotes > Bacteria > Betaproteobacteria > Chitinibacter)
Derived from the reference map by orthology, which does not show that the pathway is active here.
Only part of this genome's gene assignments is listed here.
Class: Genetic Information Processing > Folding, sorting and degradation

The endoplasmic reticulum (ER) is a subcellular organelle where proteins are folded with the help of lumenal chaperones. Newly synthesized peptides enter the ER via the sec61 pore and are glycosylated. Correctly folded proteins are packaged into transport vesicles that shuttle them to the Golgi complex. Misfolded proteins are retained within the ER lumen in complex with molecular chaperones. Proteins that are terminally misfolded bind to BiP and are directed toward degradation through the proteasome in a process called ER-associated degradation (ERAD). Accumulation of misfolded proteins in the ER causes ER stress and activates a signaling pathway called the unfolded protein response (UPR). In certain severe situations, however, the protective mechanisms activated by the UPR are not sufficient to restore normal ER function and cells die by apoptosis.

Genes:
htpG (ABHF33_03260): molecular chaperone HtpG [K04079]
